Organism: Actinomyces ruminicola. Proteins placed by automatic annotation (unreviewed entries).

Member: coproporphyrin ferrochelatase (EC 4.99.1.9). Genes: SAMN05216355_102145 (A0A1H0AVA5)
  Fe-coproporphyrin III + 2 H(+) = coproporphyrin III + Fe(2+) [RHEA:49572]

Pathway: protoheme biosynthesis (porphyrin-containing compound metabolism) in Actinomyces ruminicola.
